Glycerol degradation via glycerol kinase pathway in Fusarium pseudocircinatum

Class: Polyol metabolism. Proteins placed by automatic annotation (unreviewed entries).

Other members. Genes: FPCIR_14044 (A0A8H5KHE0), FPCIR_5585 (A0A8H5PA27)
